Arginine biosynthesis in Fructilactobacillus sanfranciscensis LS451

Genome GCF_009496975.1 (Bacilli); 6 of 12 orthologous groups present.

- ArgA, N-acetylglutamate synthase (COG1246; EC 2.3.1.1): LS451_RS00680 (WP_056958780.1, 174 aa)
  L-glutamate + acetyl-CoA = N-acetyl-L-glutamate + CoA + H(+)
- ArgD, Acetylornithine aminotransferase (COG0160; EC 2.6.1.11): LS451_RS00790 (WP_056958506.1, 442 aa)
  N(2)-acetyl-L-ornithine + 2-oxoglutarate = N-acetyl-L-glutamate 5-semialdehyde + L-glutamate
- ArgE, Acetylornithine deacetylase (COG0624; EC 3.5.1.16): LS451_RS02740 (WP_056958260.1, 378 aa), LS451_RS04295 (WP_056957869.1, 383 aa), LS451_RS04305 (WP_056957871.1, 467 aa), LS451_RS05585 (WP_056958706.1, 407 aa)
  N(2)-acetyl-L-ornithine + H2O = L-ornithine + acetate
- CarA, Carbamoylphosphate synthase small subunit (COG0505; EC 6.3.5.5): LS451_RS01270 (WP_056957669.1, 365 aa), LS451_RS03655 (WP_056958565.1, 361 aa)
  hydrogencarbonate + L-glutamine + 2 ATP + H2O = carbamoyl phosphate + L-glutamate + 2 ADP + phosphate + 2 H(+)
- CarB, Carbamoylphosphate synthase large subunit (COG0458; EC 6.3.5.5): LS451_RS07095 (WP_225429557.1, 472 aa), LS451_RS07100 (WP_225429558.1, 353 aa)
  hydrogencarbonate + L-glutamine + 2 ATP + H2O = carbamoyl phosphate + L-glutamate + 2 ADP + phosphate + 2 H(+)
- ArgH, Argininosuccinate lyase (COG0165; EC 4.3.2.1): LS451_RS05465 (WP_056958327.1, 457 aa)
  2-(N(omega)-L-arginino)succinate = fumarate + L-arginine
Not found in this genome: ArgJ (COG1364), ArgB (COG0548), ArgC (COG0002), ArgD (COG4992), ArgF (COG0078), ArgG (COG0137)
